Galactose metabolism in Mesobacillus subterraneus

Class: Carbohydrate metabolism. Proteins placed by automatic annotation (unreviewed entries).

Member: galactokinase (EC 2.7.1.6). Genes: galK (UB32_16660, A0A0D6Z6I7)
  alpha-D-galactose + ATP = alpha-D-galactose 1-phosphate + ADP + H(+) [RHEA:13553]
Member: UDP-glucose--hexose-1-phosphate uridylyltransferase (EC 2.7.7.12). Genes: galT (UB32_16665, A0A0D6Z7B0)
  alpha-D-galactose 1-phosphate + UDP-alpha-D-glucose = alpha-D-glucose 1-phosphate + UDP-alpha-D-galactose [RHEA:13989]
Member: UDP-glucose 4-epimerase (EC 5.1.3.2). Genes: UB32_16655 (A0A0D6Z589), UB32_12565 (A0A0D6Z9H5)
  UDP-alpha-D-glucose = UDP-alpha-D-galactose [RHEA:22168]
